Monobactam biosynthesis - Pseudomonas alabamensis USDA-ARS-USMARC-56711
KEGG pathway pass00261
Organism: Pseudomonas alabamensis USDA-ARS-USMARC-56711
Genes are placed on KEGG's reference pathway by orthology. The organism may not use every step.
Only part of this genome's gene assignments is listed here.
Class: Metabolism > Biosynthesis of other secondary metabolites

Reactions:
Sulfate => Adenylyl sulfate. ATP + Sulfate <=> Diphosphate + Adenylyl sulfate (R00529, EC 2.7.7.4). Catalysed by sulfate adenylyltransferase subunit 2: APT63_16635.
(2S,4S)-4-Hydroxy-2,3,4,5-tetrahydrodipicolinate => 2,3,4,5-Tetrahydrodipicolinate. 2,3,4,5-Tetrahydrodipicolinate + NAD+ + H2O <=> (2S,4S)-4-Hydroxy-2,3,4,5-tetrahydrodipicolinate + NADH + H+ (R04198, EC 1.17.1.8). Catalysed by 4-hydroxy-tetrahydrodipicolinate reductase: APT63_02895.
(2S,4S)-4-Hydroxy-2,3,4,5-tetrahydrodipicolinate => 2,3,4,5-Tetrahydrodipicolinate. 2,3,4,5-Tetrahydrodipicolinate + NADP+ + H2O <=> (2S,4S)-4-Hydroxy-2,3,4,5-tetrahydrodipicolinate + NADPH + H+ (R04199, EC 1.17.1.8). Catalysed by 4-hydroxy-tetrahydrodipicolinate reductase: APT63_02895.
